Organism: Steroidobacter agaridevorans. Proteins placed by automatic annotation (unreviewed entries).

Sub-pathway: 2-hydroxy-3-oxobutyl phosphate from D-ribulose 5-phosphate
Step 1 of 1: 3,4-dihydroxy-2-butanone-4-phosphate synthase (EC 4.1.99.12). Genes: ribB (GCM10011487_17000, A0A829Y962)
  D-ribulose 5-phosphate = (2S)-2-hydroxy-3-oxobutyl phosphate + formate + H(+) [RHEA:18457]

Sub-pathway: 5-amino-6-(D-ribitylamino)uracil from GTP
Step 2 of 4: diaminohydroxyphosphoribosylaminopyrimidine deaminase (EC 3.5.4.26); 5-amino-6-(5-phosphoribosylamino)uracil reductase (EC 1.1.1.193). Genes: ribD (GCM10011487_16980, A0A829YA14)
  2,5-diamino-6-hydroxy-4-(5-phosphoribosylamino)-pyrimidine + H2O + H(+) = 5-amino-6-(5-phospho-D-ribosylamino)uracil + NH4(+) [RHEA:21868]
  5-amino-6-(5-phospho-D-ribitylamino)uracil + NADP(+) = 5-amino-6-(5-phospho-D-ribosylamino)uracil + NADPH + H(+) [RHEA:17845]

Sub-pathway: riboflavin from 2-hydroxy-3-oxobutyl phosphate and 5-amino-6-(D-ribitylamino)uracil
Step 1 of 2: 6,7-dimethyl-8-ribityllumazine synthase (EC 2.5.1.78). Genes: ribH (GCM10011487_17010, A0A829Y9U3)
  (2S)-2-hydroxy-3-oxobutyl phosphate + 5-amino-6-(D-ribitylamino)uracil = 6,7-dimethyl-8-(1-D-ribityl)lumazine + phosphate + 2 H2O + H(+) [RHEA:26152]

Pathway: riboflavin biosynthesis (cofactor biosynthesis) in Steroidobacter agaridevorans.
